Alanine, aspartate and glutamate metabolism in Kazachstania africana (strain ATCC 22294 / BCRC 22015 / CBS 2517 / CECT 1963 / NBRC 1671 / NRRL Y-8276)
Subsystem of Path2Models BMID000000142224, a genome-scale metabolic model of Kazachstania africana (strain ATCC 22294 / BCRC 22015 / CBS 2517 / CECT 1963 / NBRC 1671 / NRRL Y-8276). It holds 29 reactions and 23 genes.
The model assigns no subsystems; reactions are grouped by the KEGG pathway of their KEGG reaction, so a group may be only a fragment of its pathway. Arrows are two-way because the pipeline did not curate directions.

1. 5-phosphoribosylamine:diphosphate phospho-alpha-D-ribosyltransferase (glutamate-amidating), EC 2.4.2.14
   H2O + L-glutamine zwitterion + 5-phosphoribosyl diphosphate <-> diphosphate(3-) + 5-phosphonato-D-ribosylaminium(1-) + L-glutamate  (intracellular)
   Genes: ADE4 [KAFR_0I02560]

2. hydrogen-carbonate:L-glutamine amido-ligase (ADP-forming, carbamate-phosphorylating), EC 6.3.5.5
   H2O + 2 ATP + L-glutamine zwitterion + bicarbonate <-> 2 H(+) + carbamoyl phosphate(2-) + 2 ADP + L-glutamate + phosphate  (intracellular)
   Genes: CPA1 [KAFR_0D01510] or URA2 [KAFR_0F02010] or CPA2 [KAFR_0G00780]

3. carbamoyl-phosphate:L-aspartate carbamoyltransferase, EC 2.1.3.2
   H(+) + N-carbamoyl-L-aspartate(2-) + phosphate <-> carbamoyl phosphate(2-) + L-aspartate(1-)  (intracellular)
   Genes: URA2 [KAFR_0F02010]

4. IMP:L-aspartate ligase (GDP-forming), EC 6.3.4.4
   H(+) + IMP(2-) + L-aspartate(1-) + GTP <-> 2 H(+) + GDP(2-) + N(6)-(1,2-dicarboxylatoethyl)-AMP(4-) + phosphate  (intracellular)
   Genes: ADE12 [KAFR_0F00160]

5. N6-(1,2-dicarboxyethyl)AMP AMP-lyase (fumarate-forming), EC 4.3.2.2
   AMP + fumarate(2-) <-> N(6)-(1,2-dicarboxylatoethyl)-AMP(4-)  (intracellular)
   Genes: ADE13 [KAFR_0A06230]

6. L-aspartate:L-glutamine amido-ligase (AMP-forming), EC 6.3.5.4
   H2O + ATP + L-glutamine zwitterion + L-aspartate(1-) <-> H(+) + diphosphate(3-) + AMP + L-asparagine zwitterion + L-glutamate  (intracellular)
   Genes: ASN1 [KAFR_0G03670] or ASP1 [KAFR_0C01820]

7. L-Asparagine amidohydrolase, EC 3.5.1.1, 3.5.1.38, 3.5.5.4
   NH4(+) + L-aspartate(1-) <-> L-asparagine zwitterion + H2O  (intracellular)
   Genes: ASP1 [KAFR_0C01820] or ASN1 [KAFR_0G03670]

8. L-aspartate:ammonia ligase (AMP-forming), EC 6.3.1.1, 6.3.5.4
   H(+) + diphosphate(3-) + AMP + L-asparagine zwitterion <-> NH4(+) + ATP + L-aspartate(1-)  (intracellular)
   Genes: ASP1 [KAFR_0C01820] or ASN1 [KAFR_0G03670]

9. L-Aspartate:2-oxoglutarate aminotransferase, EC 2.6.1.1
   oxaloacetate + L-glutamate <-> 2-oxoglutarate + L-aspartate(1-)  (intracellular)
   Genes: AAT2 [KAFR_0D02850] or AAT1 [KAFR_0D03160] or KAFR0B02730 [KAFR_0B02730] or KAFR0B05520 [KAFR_0B05520]

10. L-Alanine:2-oxoglutarate aminotransferase, EC 2.6.1.2
   pyruvate + L-glutamate <-> 2-oxoglutarate + L-alanine zwitterion  (intracellular)
   Genes: KAFR0B02730 [KAFR_0B02730] or KAFR0B05520 [KAFR_0B05520] or AGX1 [KAFR_0C03500] or AAT2 [KAFR_0D02850] or AAT1 [KAFR_0D03160]

11. L-glutamate:NAD+ oxidoreductase (deaminating), EC 1.4.1.2, 1.4.1.3, 1.4.1.4
   H2O + NAD(+) + L-glutamate <-> H(+) + NADH(2-) + NH4(+) + 2-oxoglutarate  (intracellular)
   Genes: GDH2 [KAFR_0F00370] or GDH3 [KAFR_0I00150]

12. L-Glutamate:NADP+ oxidoreductase (deaminating), EC 1.4.1.13, 1.4.1.2, 1.4.1.3, 1.4.1.4
   H2O + NADP(+) + L-glutamate <-> H(+) + NH4(+) + 2-oxoglutarate + NADPH  (intracellular)
   Genes: GDH3 [KAFR_0I00150] or GDH2 [KAFR_0F00370]

13. 4-aminobutanoate:2-oxoglutarate aminotransferase, EC 2.6.1.19
   4-oxobutanoate + L-glutamate <-> 4-aminobutanoate + 2-oxoglutarate  (intracellular)
   Genes: UGA1 [KAFR_0F03700]

14. L-glutamate 1-carboxy-lyase (4-aminobutanoate-forming), EC 4.1.1.15, 4.1.1.19
   H(+) + L-glutamate <-> CO(2) + 4-aminobutanoate  (intracellular)
   Genes: GAD1 [KAFR_0B03640]

15. 4-aminobutyrate transaminase (pyruvate dependent), EC 2.6.1.-, 2.6.1.96
   4-oxobutanoate + L-alanine zwitterion <-> 4-aminobutanoate + pyruvate  (intracellular)
   Genes: UGA1 [KAFR_0F03700]

16. L-Alanine:glyoxylate aminotransferase, EC 2.6.1.44
   pyruvate + glycine <-> L-alanine zwitterion + glyoxylate  (intracellular)
   Genes: AGX1 [KAFR_0C03500] or KAFR0B02730 [KAFR_0B02730] or KAFR0B05520 [KAFR_0B05520]

17. L-Alanine:NAD+ oxidoreductase (deaminating), EC 1.4.1.1
   H2O + L-alanine zwitterion + NAD(+) <-> H(+) + NADH(2-) + NH4(+) + pyruvate  (intracellular)
   Genes: KAFR0B02730 [KAFR_0B02730] or KAFR0B05520 [KAFR_0B05520] or AGX1 [KAFR_0C03500]

18. Succinate-semialdehyde:NAD+ oxidoreductase, EC 1.2.1.16, 1.2.1.24
   2 H(+) + NADH(2-) + succinate(2-) <-> 4-oxobutanoate + H2O + NAD(+)  (intracellular)
   Genes: UGA2 [KAFR_0C00720]

19. (S)-1-pyrroline-5-carboxylate:NAD+ oxidoreductase, EC 1.5.1.-, 1.5.1.12
   2 H2O + (S)-1-pyrroline-5-carboxylate + NAD(+) <-> H(+) + NADH(2-) + L-glutamate  (intracellular)
   Genes: PUT2 [KAFR_0J00360]

20. L-Glutamate:ammonia ligase (ADP-forming), EC 6.3.1.2
   H(+) + L-glutamine zwitterion + ADP + phosphate <-> NH4(+) + ATP + L-glutamate  (intracellular)
   Genes: GLN1 [KAFR_0K02160]

21. (S)-1-pyrroline-5-carboxylate:NADP+ oxidoreductase, EC 1.5.1.12
   2 H2O + (S)-1-pyrroline-5-carboxylate + NADP(+) <-> H(+) + NADPH + L-glutamate  (intracellular)
   Genes: PUT2 [KAFR_0J00360]

22. L-glutamine:D-fructose-6-phosphate isomerase (deaminating), EC 2.6.1.16
   L-glutamine zwitterion + beta-D-fructofuranose 6-phosphate(2-) <-> 2-ammonio-2-deoxy-D-glucopyranose 6-phosphate(1-) + L-glutamate  (intracellular)
   Genes: GFA1 [KAFR_0D03180]

23. L-Glutamine amidohydrolase, EC 1.4.1.13, 1.4.7.1, 3.5.1.2, 3.5.1.38, 4.3.3.6, 6.3.5.4, 6.3.5.5
   H2O + L-glutamine zwitterion <-> NH4(+) + L-glutamate  (intracellular)
   Genes: GLN1 [KAFR_0K02160]

24. L-glutamate:NAD+ oxidoreductase (transaminating), EC 1.4.1.14
   H(+) + NADH(2-) + 2-oxoglutarate + L-glutamine zwitterion <-> NAD(+) + 2 L-glutamate  (intracellular)
   Genes: GDH2 [KAFR_0F00370] or GDH3 [KAFR_0I00150]

25. L-Glutamate:NADP+ oxidoreductase (transaminating), EC 1.4.1.13
   H(+) + 2-oxoglutarate + L-glutamine zwitterion + NADPH <-> NADP(+) + 2 L-glutamate  (intracellular)
   Genes: GDH2 [KAFR_0F00370] or GDH3 [KAFR_0I00150]

26. Succinate-semialdehyde:NADP+ oxidoreductase, EC 1.2.1.16, 1.2.1.79
   2 H(+) + succinate(2-) + NADPH <-> 4-oxobutanoate + H2O + NADP(+)  (intracellular)
   Genes: UGA2 [KAFR_0C00720]

27. L-alanine:oxaloacetate aminotransferase, EC 2.6.1.12
   pyruvate + L-aspartate(1-) <-> L-alanine zwitterion + oxaloacetate  (intracellular)
   Genes: KAFR0B02730 [KAFR_0B02730] or KAFR0B05520 [KAFR_0B05520] or AGX1 [KAFR_0C03500]

28. L-Citrulline:L-aspartate ligase (AMP-forming), EC 6.3.4.5
   H(+) + diphosphate(3-) + AMP + (N(omega)-L-arginino)succinate(1-) <-> L-citrulline zwitterion + ATP + L-aspartate(1-)  (intracellular)
   Genes: ARG1 [KAFR_0C00990]

29. 2-(Nomega-L-arginino)succinate arginine-lyase (fumarate-forming), EC 4.3.2.1
   L-argininium(1+) + fumarate(2-) <-> (N(omega)-L-arginino)succinate(1-)  (intracellular)
   Genes: ARG4 [KAFR_0A00950]